Fatty acid beta-oxidation in Paenochrobactrum gallinarii

Class: Lipid metabolism. Proteins placed by automatic annotation (unreviewed entries).

Member: 3-hydroxyacyl-CoA dehydrogenase (EC 1.1.1.35). Genes: FHS77_002102 (A0A841LW43), FHS77_001158 (A0A841M4Z4)
  a (3S)-3-hydroxyacyl-CoA + NAD(+) = a 3-oxoacyl-CoA + NADH + H(+) [RHEA:22432]
